# Cell division > cytokinesis > endoplasmic reticulum (ER) reorganisation > regulatory E3 ubiquitin protein ligase (LUNAPARK)

Organism: Zea mays
Source: MapMan bin assignment (MapMan store resource 537)

Genes assigned to this bin (4):
LOC103648331, LOC100277041, LOC103654089, LOC100276301

Identifier: 13.4.5.3
Parent bin: Cell division > cytokinesis > endoplasmic reticulum (ER) reorganisation
